Organism: Rattus norvegicus (translated from human by orthology)

Regulation collected from pathway and interaction resources:
Binding partners, no direction known: [this gene product] [HINT, Lit-BM-17; PMID 26451611, 27926732, 35283834]; Lnx1 [HPRD, SPIKE; PMID 11922143, 16713569]

Target: A6K1B2
Identifier: A6K1B2